EMBL GEMs Clostridium tetani E88 Massachusetts substr E88: NAD Metabolism
Organism: Clostridium tetani E88 Massachusetts substr E88
5 reactions and 5 genes.
The model file names no subsystems; reactions are grouped by the subsystem or pathway that their identifiers have in BiGG, VMH, KEGG or MetaCyc, so a group may be only a fragment of its pathway.

1. Nicotinate-mononucleotide adenylyltransferase (NADS2), EC 6.3.5.1
   ATP + Deamino-NAD+ + L-Glutamine + H2O => AMP + L-Glutamate + H+ + NAD+ + Diphosphate  (cytosol)
   Genes: CTC_RS03375 [WP_011098950_1]

2. Nicotinamide ribonucleotide phosphohydrolase (NMNHYD), EC 3.1.3.5
   H2O + NMN => Phosphate + N Ribosylnicotinamide C11H15N2O5  (cytosol)
   Genes: surE [WP_011098471_1] or CTC_RS10235 [WP_011100159_1]

3. Purine nucleoside phosphorylase (PNP), EC 2.4.2.1
   Phosphate + N Ribosylnicotinamide C11H15N2O5 <=> H+ + Nicotinamide + Alpha-D-Ribose 1-phosphate  (cytosol)
   Genes: deoD [WP_011099609_1] or CTC_RS07935 [WP_011099742_1]

4. Nicotinate D-ribonucleotide synthase (ATP) (NICRNS), EC 2.7.1.173
   ATP + Nicotinate D-ribonucleoside => ADP + H+ + Nicotinate D-ribonucleotide  (cytosol)
   Genes: CTC_RS10235 [WP_011100159_1]

5. 5'-nucleotidase (NT5C), EC 3.1.3.5
   H2O + Nicotinate D-ribonucleotide => Phosphate + Nicotinate D-ribonucleoside  (cytosol)
   Genes: surE [WP_011098471_1]